Protein homeostasis > proteolysis > serine-type peptidase activities > chloroplast Clp-type protease complex > adaptor component ClpS
Sequoiadendron giganteum, MapMan bin assignment (PLAZA 5.0)

Identifier: 19.4.2.9.6
Parent bin: Protein homeostasis > proteolysis > serine-type peptidase activities > chloroplast Clp-type protease complex

Genes assigned to this bin (1):
- SEGI_01063
